Organism: Setaria viridis
Source: MapMan bin assignment (PLAZA 5.0)

Auxiliary factor (2):
LOC117862651, LOC117866277

MCM8-9 auxiliary complex (2):
- LOC117848320 (probable DNA helicase MCM8)
- LOC117854277 (probable DNA helicase MCM9)

CDC45-recruitment factor (1):
LOC117845074

Replicated checkpoint protein (2):
LOC117838795, LOC117843495

GINS fork maintenance complex (7):
- LOC117860728 (DNA replication complex GINS protein PSF3)
- LOC117857373 (uncharacterized LOC117857373)
- LOC117847559 (uncharacterized LOC117847559)
- LOC117842946 (DNA replication complex GINS protein PSF2)
- LOC117861759 (DNA replication complex GINS protein PSF3)
- LOC117847278 (DNA replication complex GINS protein SLD5)
- LOC117853111 (DNA replication complex GINS protein SLD5)

MapMan bin: Cell cycle organisation > DNA replication > initiation
Identifier: 13.2.2
Parent bin: Cell cycle organisation > DNA replication
Child terms with annotated genes: Cell cycle organisation > DNA replication > initiation > auxiliary factor (CDC45) (2); Cell cycle organisation > DNA replication > initiation > MCM8-9 auxiliary complex (2); Cell cycle organisation > DNA replication > initiation > CDC45-recruitment factor (MCM10) (1); Cell cycle organisation > DNA replication > initiation > replicated DNA checkpoint protein (TopBP1) (2); Cell cycle organisation > DNA replication > initiation > GINS DNA replication fork maintenance complex (7)
